MapMan bin: Amino acid metabolism > degradation > arginine > urease accessory protein activities
Species: Quercus lobata
Database: MapMan bin assignment (PLAZA 5.0)
Identifier: 4.2.1.3
Parent bin: Amino acid metabolism > degradation > arginine
Child terms with annotated genes: Amino acid metabolism > degradation > arginine > urease accessory protein activities > urease accessory protein (ureD) (1); Amino acid metabolism > degradation > arginine > urease accessory protein activities > urease accessory protein (ureF) (1); Amino acid metabolism > degradation > arginine > urease accessory protein activities > urease accessory protein (ureG) (2)

Amino acid metabolism > degradation > arginine > urease accessory protein activities > urease accessory protein (ureD) (1):
URED

Amino acid metabolism > degradation > arginine > urease accessory protein activities > urease accessory protein (ureF) (1):
UREF

Amino acid metabolism > degradation > arginine > urease accessory protein activities > urease accessory protein (ureG) (2):
- LOC115992956 (urease accessory protein G)
- LOC115992955 (urease accessory protein G-like)
